Organism: Rattus norvegicus (translated from human by orthology)
Evidence: text mining, prediction, high-throughput screens or automatic expansion of pathway diagrams; not curated as such by hand

Text-mined or predicted regulation:
1. Cdk2 acts on [this gene product] [NetworKIN; PMID 17570479]
2. Reln acts on [this gene product] [REACH; PMID 23178720]
3. Sox10 (Transcription factor SOX-10) induces transcription of [this gene product] [ExTRI, HOCOMOCO, ReMap, DoRothEA confidence C; PMID 22037207]
4. Transcription factors without a cited paper, each regulates transcription of [this gene product]: A0A0G2JXN7, A0A0G2K7Q3, A0A8I5ZMT2, A0A8I5ZY95, A0A8I6AKC1, A6HIJ2, A6K7B1, Atf2, Atf4, B0BMU5, Batf, Bcl11a, Bcl6, Bhlhe40, Cdx2, Cebpb, Creb1, Crem, Ebf1, Elf3, Foxm1, Foxo1, Foxp2, Gata1, Gtf2b, Hsf1, Klf6, Mef2a, Meis1, Nfe2, Nr1h2, Pax5, Prox1, Runx2, Runx3, Sox11, Spi1, Stat5b, Tcf12, Tcf3, Tcf7l2, Tead4, Yy1, Zfp658 [ReMap, DoRothEA confidence D]; A0A8I5ZMQ8, Mitf, Runx1, Tal1 [PAZAR, ReMap, DoRothEA confidence B]; A6I0N3, Fosl1, Fosl2, Hnf1b, Max, Nr4a1, Sox9, Sp1 [HOCOMOCO, ReMap, DoRothEA confidence C]; A6IHA5, Jund, Nfic, Smad3 [JASPAR, ReMap, DoRothEA confidence C]; Egr1, Esr1, Foxa1, Gata2, Hnf4a [PAZAR, DoRothEA confidence D]; Ets1 [ARACNe-GTEx, PAZAR, DoRothEA confidence D]; Fos [JASPAR, PAZAR, ReMap, DoRothEA confidence B]; Foxp1, Gata6, Rbpj [HOCOMOCO, JASPAR, ReMap, DoRothEA confidence C]; Gata3 [ARACNe-GTEx, JASPAR, PAZAR, ReMap, DoRothEA confidence A]; Lyl1, Maf [ARACNe-GTEx, ReMap, DoRothEA confidence C]; Tfap2c [JASPAR, PAZAR, DoRothEA confidence C]
5. Phosphorylation at Ser631 by Reln [REACH; PMID 23178720]; Cdk2 [KEA; PMID 17570479]

Target: Sh3kbp1
Identifier: Q925Q9
Protein name: SH3 domain-containing kinase-binding protein 1